Polypeptide chain elongation in Caldicellulosiruptor obsidiansis OB47

Class: Protein biosynthesis. Proteins placed by automatic annotation (unreviewed entries).

Other members. Genes: efp (COB47_1909, D9TG57)
